7-cyano-7-deazaguanine biosynthesis in Aneurinibacillus danicus

Class: Purine metabolism. Proteins placed by automatic annotation (unreviewed entries).

Member: 6-carboxytetrahydropterin synthase (EC 4.1.2.50). Genes: ygcM (ADA01nite_24110, A0A511V9M6)
  7,8-dihydroneopterin 3'-triphosphate + H2O = 6-carboxy-5,6,7,8-tetrahydropterin + triphosphate + acetaldehyde + 2 H(+) [RHEA:27966]
Member: 7-carboxy-7-deazaguanine synthase (EC 4.3.99.3). Genes: queE (ADA01nite_24100, A0A511V7U6)
  6-carboxy-5,6,7,8-tetrahydropterin + H(+) = 7-carboxy-7-carbaguanine + NH4(+) [RHEA:27974]
Member: 7-cyano-7-deazaguanine synthase (EC 6.3.4.20). Genes: queC (ADA01nite_24090, A0A511V806)
  7-carboxy-7-carbaguanine + NH4(+) + 2 ATP = 7-cyano-7-carbaguanine + 2 AMP + 2 diphosphate + 2 H(+) [RHEA:27982]
